One subsystem of EMBL GEMs Clostridium amylolyticum DSM 21864, a genome-scale metabolic model of Clostridium amylolyticum DSM 21864: 73 reactions and 91 genes.
The model file names no subsystems; reactions are grouped by the subsystem or pathway that their identifiers have in BiGG, VMH, KEGG or MetaCyc, so a group may be only a fragment of its pathway.

1. S-Propane-1,2-diol facilitated transport
   (S)-Propane-1,2-diol [extracellular space] <=> (S)-Propane-1,2-diol [cytosol]

2. Lacaldehyde reductase (S-propane-1,2-diol forming), EC 1.1.1.77
   H+ + L-Lactaldehyde + NADH <=> (S)-Propane-1,2-diol + NAD+  (cytosol)
   Genes: WP_073007741.1 or WP_073011484.1

3. 5-dehydro-D-gluconate reductase, EC 1.1.1.69
   5-Dehydro-D-gluconate + H+ + NADPH <=> D-Gluconate + NADP+  (cytosol)
   Genes: WP_073006427.1

4. Arbutin 6-phosphate glucohydrolase, EC 3.2.1.86
   Arbutin 6-phosphate + H2O => D-Glucose 6-phosphate + Hydroquinone  (cytosol)
   Genes: WP_073006724.1

5. Fructoselysine phosphate deglycase
   Fructoselysine Phosphate + H2O <=> D-Glucose 6-phosphate + L-Lysine  (cytosol)

6. Phosphoglucomutase, EC 5.4.2.5
   D-Glucose 1-phosphate <=> D-Glucose 6-phosphate  (cytosol)
   Genes: WP_073005278.1 or WP_073008440.1 or WP_073009901.1

7. Alpha,alpha-trehalose-phosphate synthase (UDP-forming), EC 2.4.1.15
   D-Glucose 6-phosphate + UDPglucose => H+ + Alpha,alpha'-Trehalose 6-phosphate + UDP  (cytosol)

8. Acetyl-CoA:acetoacetyl-CoA transferase, EC 2.8.3.8
   Acetoacetate + Acetyl-CoA => Acetoacetyl-CoA + Acetate  (cytosol)
   Genes: WP_073008361.1 and WP_073011964.1

9. N-Acetylneuraminate lyase, EC 4.1.3.3
   N-Acetylneuraminate => N-Acetyl-D-mannosamine + Pyruvate  (cytosol)
   Genes: WP_073004101.1 or WP_073006576.1 or WP_073006866.1

10. N-acetyl-D-mannosamine kinase, EC 2.7.1.60
   N-Acetyl-D-mannosamine + ATP => N-Acetyl-D-mannosamine 6-phosphate + ADP + H+  (cytosol)
   Genes: WP_073011137.1

11. N-acetylmannosamine 6-phosphate epimerase, EC 5.1.3.9
   N-Acetyl-D-mannosamine 6-phosphate <=> N-Acetyl-D-glucosamine 6-phosphate  (cytosol)
   Genes: WP_073010330.1

12. N-acetylglucosamine-6-phosphate deacetylase, EC 3.5.1.25
   N-Acetyl-D-glucosamine 6-phosphate + H2O => Acetate + D-Glucosamine 6-phosphate  (cytosol)
   Genes: WP_073003801.1

13. Glucosamine-6-phosphate deaminase, EC 3.5.99.6
   D-Glucosamine 6-phosphate + H2O => D-Fructose 6-phosphate + Ammonium  (cytosol)
   Genes: WP_073006375.1 or WP_073009024.1

14. D-fructose 6-phosphate phosphatase
   D-Fructose 6-phosphate + H2O => D-Fructose + Phosphate  (cytosol)
   Genes: WP_073006550.1

15. Hexokinase (D-fructose:ATP), EC 2.7.1.4
   ATP + D-Fructose => ADP + D-Fructose 6-phosphate + H+  (cytosol)
   Genes: WP_073006346.1

16. Mannose-6-phosphate isomerase, EC 5.3.1.8
   D-Mannose 6-phosphate <=> D-Fructose 6-phosphate  (cytosol)
   Genes: WP_073003758.1 or WP_073003918.1 or WP_073009737.1

17. Alcohol dehydrogenase (glycerol), EC 1.1.1.72
   D-Glyceraldehyde + H+ + NADH <=> Glycerol + NAD+  (cytosol)
   Genes: WP_073007771.1 and WP_073011934.1

18. Glycerol kinase, EC 2.7.1.30
   ATP + Glycerol => ADP + Glycerol 3-phosphate + H+  (cytosol)
   Genes: WP_073008428.1

19. Glycerol-3-phosphate dehydrogenase (NADP), EC 1.1.1.94
   Glycerol 3-phosphate + NADP+ <=> Dihydroxyacetone phosphate + H+ + NADPH  (cytosol)
   Genes: WP_073004796.1

20. L-fuculose 1-phosphate aldolase, EC 4.1.2.17
   L-Fuculose 1-phosphate <=> Dihydroxyacetone phosphate + L-Lactaldehyde  (cytosol)
   Genes: WP_073006385.1

21. Tagatose-bisphosphate aldolase, EC 4.1.2.40
   D-Tagatose 1,6-biphosphate <=> Dihydroxyacetone phosphate + Glyceraldehyde 3-phosphate  (cytosol)

22. Glycerol-3-phosphatase, EC 3.1.3.21
   Glycerol 3-phosphate + H2O => Glycerol + Phosphate  (cytosol)
   Genes: WP_073006550.1

23. Alcohol dehydrogenase (butanol), EC 1.1.1, 1.1.1.-
   NAD+ + Butanol <=> Butanal + H+ + NADH  (cytosol)
   Genes: WP_073003703.1

24. L-fucose isomerase, EC 5.3.1.3
   D Arabinose <=> D-Ribulose  (cytosol)
   Genes: WP_073004960.1 or WP_073006389.1

25. Arginine deiminase, EC 3.5.3.6
   L-Arginine + H2O => L-Citrulline + Ammonium  (cytosol)
   Genes: WP_073004717.1

26. 6-phospho-beta-glucosidase
   H2O + 6pgg c => D-Glucose 6-phosphate + D-Glucose  (cytosol)
   Genes: WP_073006724.1

27. Acetyl-CoA:butyrate-CoA transferase, EC 2.8.3.8
   Acetyl-CoA + Butyrate (n-C4:0) => Acetate + Butanoyl-CoA  (cytosol)
   Genes: WP_073008361.1 and WP_073011964.1

28. 3,5-cyclic-nucleotide phosphodiesterase
   H2O + Cyclic diguanosine monophosphate => H+ + 5-Phosphoguanylyl(3->5)guanosine  (cytosol)
   Genes: WP_073004042.1 or WP_073004230.1 or WP_073004609.1 or WP_073005409.1 or WP_073005642.1 or WP_073006604.1 or WP_073006621.1 or WP_073006744.1 or WP_073006842.1 or WP_083599736.1

29. 2-dehydro-3-deoxygluconokinase, EC 2.7.1.45
   2-Dehydro-3-deoxy-D-gluconate + ATP => 2-Dehydro-3-deoxy-D-gluconate 6-phosphate + ADP + H+  (cytosol)
   Genes: WP_073012344.1

30. Deoxyribokinase, EC 2.7.1.15
   ATP + Deoxyribose => 2-Deoxy-D-ribose 5-phosphate + ADP + H+  (cytosol)
   Genes: WP_073005796.1 or WP_073009233.1 or WP_073010433.1

31. Deoxyribose-phosphate aldolase, EC 4.1.2.4
   2-Deoxy-D-ribose 5-phosphate => Acetaldehyde + Glyceraldehyde 3-phosphate  (cytosol)
   Genes: WP_073004483.1

32. Aldehyde dehydrogenase (acetaldehyde, NAD), EC 1.2.1.5
   Acetaldehyde + H2O + NAD+ => Acetate + 2 H+ + NADH  (cytosol)
   Genes: WP_073007741.1 or WP_073009039.1

33. L-fucose isomerase, EC 5.3.1.3
   L-Fucose <=> L-fuculose  (cytosol)
   Genes: WP_073006389.1

34. L-fuculokinase, EC 2.7.1.51
   ATP + L-fuculose => ADP + L-Fuculose 1-phosphate + H+  (cytosol)

35. Beta-fructofuranosidase, EC 3.2.1.26
   H2O + Sucrose 6-phosphate => D-Fructose + D-Glucose 6-phosphate  (cytosol)
   Genes: WP_073006345.1

36. Fructose-1-phosphate kinase, EC 2.7.1.56
   ATP + D-Fructose 1-phosphate => ADP + D-Fructose 1,6-bisphosphate + H+  (cytosol)
   Genes: WP_073005991.1 or WP_073007082.1

37. Fructoselysine 3-epimerase
   Psicoselysine <=> Fructoselysine  (cytosol)
   Genes: WP_073006278.1

38. Fructoselysine Kinase
   ATP + Fructoselysine => ADP + Fructoselysine Phosphate + H+  (cytosol)
   Genes: WP_073006270.1

39. A-galactosidase (melibiose), EC 3.2.1.22
   H2O + Melibiose => D-Galactose + D-Glucose  (cytosol)
   Genes: WP_073003721.1 or WP_073004220.1

40. Galactokinase, EC 2.7.1.6
   ATP + D-Galactose <=> ADP + Alpha-D-Galactose 1-phosphate + H+  (cytosol)
   Genes: WP_073007093.1 or WP_073010717.1

41. Hydroxypyruvate isomerase, EC 5.3.1.22
   Hydroxypyruvate <=> 2-Hydroxy-3-oxopropanoate  (cytosol)
   Genes: WP_083600012.1

42. Tartronate semialdehyde reductase, EC 1.1.1.60
   2-Hydroxy-3-oxopropanoate + H+ + NADH <=> (R)-Glycerate + NAD+  (cytosol)

43. Hydroxypyruvate reductase (NADH), EC 1.1.1.81
   H+ + Hydroxypyruvate + NADH => (R)-Glycerate + NAD+  (cytosol)
   Genes: WP_073005636.1 or WP_073005693.1 or WP_073006581.1 or WP_073011500.1

44. Acetyl-CoA:hexanoate-CoA transferase, EC 2.8.3.8
   Acetyl-CoA + Hexanoate (n-C6:0) => Acetate + Hexanoyl-CoA (n-C6:0CoA)  (cytosol)
   Genes: WP_073008361.1 and WP_073011964.1

45. Ketoinositol reductase
   Myo-Inositol + NADP+ <=> H+ + NADPH + 2-Inosose  (cytosol)
   Genes: WP_073005235.1 or WP_073006483.1

46. B-galactosidase, EC 3.2.1.23
   H2O + Lactose => D-Galactose + D-Glucose  (cytosol)
   Genes: WP_073006113.1 or WP_073011478.1

47. Maltodextrin glucosidase (maltoheptaose), EC 3.2.1.20
   H2O + Maltoheptaose => D-Glucose + Maltohexaose  (cytosol)
   Genes: WP_073003721.1 or WP_073012172.1

48. Maltodextrin glucosidase (maltohexaose), EC 3.2.1.20
   H2O + Maltohexaose => D-Glucose + Maltopentaose  (cytosol)
   Genes: WP_073003721.1 or WP_073012172.1

49. Maltodextrin glucosidase (maltopentaose), EC 3.2.1.74
   H2O + Maltopentaose => D-Glucose + Maltotetraose  (cytosol)
   Genes: WP_073003721.1 or WP_073012172.1

50. Maltodextrin glucosidase (maltotetraose)
   H2O + Maltotetraose => D-Glucose + Maltotriose  (cytosol)
   Genes: WP_073003721.1 or WP_073012172.1

51. Maltodextrin glucosidase (maltotriose), EC 3.2.1.20
   H2O + Maltotriose => D-Glucose + Maltose  (cytosol)
   Genes: WP_073003721.1 or WP_073012172.1

52. Methylmalonyl-CoA decarboxylase, EC 4.1.1.9
   H+ + (S)-Methylmalonyl-CoA => CO2 + Propanoyl-CoA  (cytosol)

53. Pyruvate synthase
   2-Oxobutanoate + CoA + Ferredoxin (oxidized form 4:2) <=> CO2 + H+ + Propanoyl-CoA + Ferredoxin (reduced form 4:2)  (cytosol)
   Genes: WP_073007047.1 and WP_073007048.1 and WP_073007049.1 and WP_073007051.1

54. 4-methyl-2-oxopentaoate dehydrogenase (ferredoxin)
   4-Methyl-2-oxopentanoate + CoA + Ferredoxin (oxidized form 4:2) <=> CO2 + H+ + Isovaleryl-CoA + Ferredoxin (reduced form 4:2)  (cytosol)
   Genes: WP_073007047.1 and WP_073007048.1 and WP_073007049.1 and WP_073007051.1

55. 3-methyl-2-oxobutanoate dehydrogenase (ferredoxin)
   3-Methyl-2-oxobutanoate + CoA + Ferredoxin (oxidized form 4:2) <=> CO2 + H+ + Isobutyryl-CoA + Ferredoxin (reduced form 4:2)  (cytosol)
   Genes: WP_073007047.1 and WP_073007048.1 and WP_073007049.1 and WP_073007051.1

56. 3-methyl-2-oxopentanoate dehydrogenase (ferredoxin)
   (S)-3-Methyl-2-oxopentanoate + CoA + Ferredoxin (oxidized form 4:2) <=> CO2 + H+ + 2-Methylbutanoyl-CoA + Ferredoxin (reduced form 4:2)  (cytosol)
   Genes: WP_073007047.1 and WP_073007048.1 and WP_073007049.1 and WP_073007051.1

57. 3-oxoacid CoA-transferase (Succinyl-CoA: 3-methylbutanoate)
   Succinyl-CoA + 3-Methylbutanoic acid <=> Succinate + Isovaleryl-CoA  (cytosol)
   Genes: WP_073007959.1

58. Phosphate acetyltransferase, EC 2.3.1.8
   Phosphate + Propanoyl-CoA => CoA + Propanoyl phosphate  (cytosol)
   Genes: WP_073004847.1

59. Propionate kinase, EC 2.7.2.15
   ADP + Propanoyl phosphate <=> ATP + Propionate (n-C3:0)  (cytosol)
   Genes: WP_073004849.1

60. Acetate-CoA ligase (ADP-forming), EC 6.2.1.13
   ATP + CoA + Propionate (n-C3:0) => ADP + Phosphate + Propanoyl-CoA  (cytosol)

61. 2-Oxobutanoate formate lyase, EC 2.3.1.54
   2-Oxobutanoate + CoA => Formate + Propanoyl-CoA  (cytosol)
   Genes: WP_073009720.1 and WP_073009723.1

62. Phenylacetate-CoA ligase, EC 6.2.1.30
   ATP + CoA + Phenylacetic acid => AMP + Phenylacetyl-CoA + Diphosphate  (cytosol)

63. Phosphofructokinase, EC 2.7.1.56
   ATP + D-Tagatose 6-phosphate => ADP + H+ + D-Tagatose 1,6-biphosphate  (cytosol)
   Genes: WP_073005991.1 or WP_073006547.1 or WP_073007166.1 or WP_073011414.1

64. Phosphoglycolate phosphatase, EC 3.1.3.18
   2-Phosphoglycolate + H2O => Glycolate + Phosphate  (cytosol)
   Genes: WP_073009901.1 or WP_073010798.1 or WP_073011716.1

65. Phosphomannomutase, EC 5.4.2.8
   D-Mannose 1-phosphate <=> D-Mannose 6-phosphate  (cytosol)
   Genes: WP_073009492.1 or WP_073010712.1

66. Mannose 6-phosphate phosphatase
   H2O + D-Mannose 6-phosphate => D-Mannose + Phosphate  (cytosol)
   Genes: WP_073006550.1

67. Hexokinase (D-mannose:ATP), EC 2.7.1.7
   ATP + D-Mannose => ADP + H+ + D-Mannose 6-phosphate  (cytosol)

68. Phosphopentomutase, EC 5.4.2, 5.4.2.2, 5.4.2.7
   Alpha-D-Ribose 1-phosphate <=> Alpha-D-Ribose 5-phosphate  (cytosol)
   Genes: WP_073007774.1

69. Ribose 5-phosphate phosphatase
   H2O + Alpha-D-Ribose 5-phosphate => Phosphate + D-Ribose  (cytosol)
   Genes: WP_073006550.1

70. Ribokinase, EC 2.7.1.15
   ATP + D-Ribose => ADP + H+ + Alpha-D-Ribose 5-phosphate  (cytosol)
   Genes: WP_073005796.1 or WP_073010433.1

71. UDPglucose 4-epimerase, EC 5.1.3.2
   UDPglucose <=> UDPgalactose  (cytosol)
   Genes: WP_073005307.1 or WP_073006381.1 or WP_073007089.1 or WP_073008758.1 or WP_073010674.1 or WP_073010714.1 or WP_073012301.1 or WP_073012879.1

72. Xylose isomerase, EC 5.3.1.5
   D-Xylose <=> D-Xylulose  (cytosol)

73. Xylulokinase, EC 2.7.1.17
   ATP + D-Xylulose => ADP + H+ + D-Xylulose 5-phosphate  (cytosol)

Genes: WP_073006427.1, WP_073006724.1, WP_073008361.1, WP_073011964.1, WP_073004101.1, WP_073006576.1, WP_073006866.1, WP_073003801.1, WP_073007771.1, WP_073011934.1, WP_073003703.1, WP_073007741.1, WP_073009039.1, WP_073010330.1, WP_073011137.1, WP_073004960.1, WP_073006389.1, WP_073004717.1, WP_073004042.1, WP_073004230.1, WP_073004609.1, WP_073005409.1, WP_073005642.1, WP_073006604.1, WP_073006621.1, WP_073006744.1, WP_073006842.1, WP_083599736.1, WP_073012344.1, WP_073005796.1, WP_073009233.1, WP_073010433.1, WP_073004483.1, WP_073006550.1, WP_073006385.1, WP_073006345.1, WP_073005991.1, WP_073007082.1, WP_073006278.1, WP_073006270.1, WP_073004796.1, WP_073006375.1, WP_073009024.1, WP_073007093.1, WP_073010717.1, WP_073003721.1, WP_073004220.1, WP_073008428.1, WP_073006346.1, WP_083600012.1, WP_073005636.1, WP_073005693.1, WP_073006581.1, WP_073011500.1, WP_073005235.1, WP_073006483.1, WP_073006113.1, WP_073011478.1, WP_073011484.1, WP_073003758.1, WP_073003918.1, WP_073009737.1, WP_073012172.1, WP_073009720.1, WP_073009723.1, WP_073007959.1, WP_073006547.1, WP_073007166.1, WP_073011414.1, WP_073009901.1, WP_073010798.1, WP_073011716.1, WP_073005278.1, WP_073008440.1, WP_073009492.1, WP_073010712.1, WP_073007047.1, WP_073007048.1, WP_073007049.1, WP_073007051.1, WP_073004849.1, WP_073007774.1, WP_073004847.1, WP_073005307.1, WP_073006381.1, WP_073007089.1, WP_073008758.1, WP_073010674.1, WP_073010714.1, WP_073012301.1, WP_073012879.1

Subsystem: Alternate Carbon Metabolism